# Vitamin B6 metabolism - Streptococcus canis
KEGG pathway scai00750
Organism: Streptococcus canis (Prokaryotes > Bacteria > Bacilli > Streptococcus)
Genes are placed on KEGG's reference pathway by orthology. The organism may not use every step.
Class: Metabolism > Metabolism of cofactors and vitamins

Reactions:
  Pyridoxal => Pyridoxal phosphate. ATP + Pyridoxal <=> ADP + Pyridoxal phosphate (R00174, EC 2.7.1.35). Catalysed by pyridoxine kinase: pdxK_1 (NCTC12191_00236), pdxK_2 (NCTC12191_01686).
  Pyridoxine => Pyridoxine phosphate. ATP + Pyridoxine <=> ADP + Pyridoxine phosphate (R01909, EC 2.7.1.35). Catalysed by pyridoxine kinase: pdxK_1, pdxK_2.
  Pyridoxamine => Pyridoxamine phosphate. ATP + Pyridoxamine <=> ADP + Pyridoxamine phosphate (R02493, EC 2.7.1.35). Catalysed by pyridoxine kinase: pdxK_1, pdxK_2.
